Pathway: Toluene degradation - Pseudomonas danubii JDS02PS016
KEGG pathway pdan00623
Organism: Pseudomonas danubii JDS02PS016
The steps and any description are KEGG's general ones. This genome's genes are matched to them by orthology.
Only part of this genome's gene assignments is listed here.
Class: Metabolism > Xenobiotics biodegradation and metabolism

[Reactions]
  4-Methylcatechol => 3-Methyl-cis,cis-hexadienedioate. 4-Methylcatechol + Oxygen <=> 3-Methyl-cis,cis-hexadienedioate (R05299, EC 1.13.11.1). Catalysed by catechol 1,2-dioxygenase: catA (PFZ56_24620).
